L-methionine biosynthesis via de novo pathway in Mycobacterium basiliense

Class: Amino-acid biosynthesis. Proteins placed by automatic annotation (unreviewed entries).

Sub-pathway: L-homocysteine from O-succinyl-L-homoserine
Step 1 of 1. Genes: metZ (MB901379_00572, A0A3S4FN90)
  O-succinyl-L-homoserine + hydrogen sulfide = L-homocysteine + succinate [RHEA:27826]

Sub-pathway: L-homoserine from L-aspartate
Step 1 of 3: aspartate kinase (EC 2.7.2.4). Genes: ask (MB901379_04633, A0A3S4BHY2)
  L-aspartate + ATP = 4-phospho-L-aspartate + ADP [RHEA:23776]
Step 2 of 3: aspartate-semialdehyde dehydrogenase (EC 1.2.1.11). Genes: asd (MB901379_04632, A0A3S4DWP6)
  L-aspartate 4-semialdehyde + phosphate + NADP(+) = 4-phospho-L-aspartate + NADPH + H(+) [RHEA:24284]
Step 3 of 3: homoserine dehydrogenase (EC 1.1.1.3). Genes: hom (MB901379_03570, A0A447GHK7)
  L-homoserine + NAD(+) = L-aspartate 4-semialdehyde + NADH + H(+) [RHEA:15757]
  L-homoserine + NADP(+) = L-aspartate 4-semialdehyde + NADPH + H(+) [RHEA:15761]

Sub-pathway: L-methionine from L-homocysteine (MetE route)
Step 1 of 1: 5-methyltetrahydropteroyltriglutamate--homocysteine S-methyltransferase (EC 2.1.1.14). Genes: metE (MB901379_03790, A0A447GI66)
  5-methyltetrahydropteroyltri-L-glutamate + L-homocysteine = tetrahydropteroyltri-L-glutamate + L-methionine [RHEA:21196]

Sub-pathway: L-methionine from L-homocysteine (MetH route)
Step 1 of 1: methionine synthase (EC 2.1.1.13). Genes: metH (MB901379_02877, A0A447GFS5)
  (6S)-5-methyl-5,6,7,8-tetrahydrofolate + L-homocysteine = (6S)-5,6,7,8-tetrahydrofolate + L-methionine [RHEA:11172]

Sub-pathway: O-acetyl-L-homoserine from L-homoserine
Step 1 of 1: homoserine O-acetyltransferase (EC 2.3.1.31). Genes: metX (MB901379_01044, A0A447GAL0)
  L-homoserine + acetyl-CoA = O-acetyl-L-homoserine + CoA [RHEA:13701]
